# Folate transport and metabolism - Leptolyngbya boryana
KEGG pathway lbo04981
Organism: Leptolyngbya boryana (Prokaryotes > Bacteria > Cyanobacteriota > Leptolyngbya)
The steps and any description are KEGG's general ones. This genome's genes are matched to them by orthology.
Class: Organismal Systems > Digestive system

## Genes
- LBWT_19200: 5,10-methenyltetrahydrofolate synthetase [K01934; EC 6.3.3.2]
- LBWT_9050: dihydrofolate reductase [K00287; EC 1.5.1.3]
- LBWT_32210: serine hydroxymethyltransferase [K00600; EC 2.1.2.1]
- LBWT_2430: methionine synthase [K00548; EC 2.1.1.13]
